# Phenylalanine metabolism - Endosymbiont of unidentified scaly snail isolate Monju
KEGG pathway enm00360
Organism: Endosymbiont of unidentified scaly snail isolate Monju (Prokaryotes > Bacteria > other Gammaproteobacteria > unclassified Gammaproteobacteria)
Derived from the reference map by orthology, which does not show that the pathway is active here.
Class: Metabolism > Amino acid metabolism

Reactions:
- trans-Cinnamate => cis-3-(3-Carboxyethenyl)-3,5-cyclohexadiene-1,2-diol. trans-Cinnamate + Oxygen + NADH + H+ <=> cis-3-(3-Carboxyethenyl)-3,5-cyclohexadiene-1,2-diol + NAD+ (R06783, EC 1.14.12.19). Catalysed by 3-phenylpropionate/trans-cinnamate dioxygenase ferredoxin component: hcaC (EBS_1534).
- Phenylpropanoate => cis-3-(Carboxy-ethyl)-3,5-cyclo-hexadiene-1,2-diol. Phenylpropanoate + Oxygen + NADH + H+ <=> cis-3-(Carboxy-ethyl)-3,5-cyclo-hexadiene-1,2-diol + NAD+ (R06782, EC 1.14.12.19). Catalysed by 3-phenylpropionate/trans-cinnamate dioxygenase ferredoxin component: hcaC.
- Phenylpyruvate <=> L-Phenylalanine. L-Phenylalanine + 2-Oxoglutarate <=> Phenylpyruvate + L-Glutamate (R00694, EC 2.6.1.1, 2.6.1.9). Catalysed by aspartate aminotransferase: aspB (EBS_1135); histidinol-phosphate aminotransferase: EBS_1052, EBS_2188.
- Phenylpyruvate <=> 2-Hydroxy-3-phenylpropenoate (R01378, EC 5.3.2.1). Catalysed by phenylpyruvate tautomerase: EBS_0375.
- D-Phenylalanine <=> Phenylpyruvate. D-Phenylalanine + 2-Oxoglutarate <=> Phenylpyruvate + D-Glutamate (R01582, EC 2.6.1.21). Catalysed by D-alanine transaminase: dat (EBS_0139).
